Arginine biosynthesis in Pseudocitrobacter corydidari

Genome GCF_021172065.1 (Gammaproteobacteria); 11 of 12 orthologous groups present.

- ArgA, N-acetylglutamate synthase (COG1246; EC 2.3.1.1): G163CM_RS15160 (WP_231825520.1, 167 aa), G163CM_RS16075 (WP_001110490.1, 144 aa), G163CM_RS18115 (WP_231825848.1, 313 aa), G163CM_RS22680 (WP_015963212.1, 443 aa)
  L-glutamate + acetyl-CoA = N-acetyl-L-glutamate + CoA + H(+)
- ArgB, N-acetylglutamate kinase (COG0548; EC 2.7.2.8): G163CM_RS17335 (WP_015966480.1, 257 aa), G163CM_RS22680 (WP_015963212.1, 443 aa)
  N-acetyl-L-glutamate + ATP = N-acetyl-L-glutamyl 5-phosphate + ADP
- ArgC, N-acetyl-gamma-glutamylphosphate reductase (COG0002; EC 1.2.1.38): G163CM_RS17340 (WP_231825748.1, 334 aa)
  N-acetyl-L-glutamate 5-semialdehyde + phosphate + NADP(+) = N-acetyl-L-glutamyl 5-phosphate + NADPH + H(+)
- ArgD, Acetylornithine aminotransferase (COG0160; EC 2.6.1.11): G163CM_RS06200 (WP_041686241.1, 461 aa), G163CM_RS08755 (WP_231827737.1, 421 aa), G163CM_RS08945 (WP_231827763.1, 426 aa)
  N(2)-acetyl-L-ornithine + 2-oxoglutarate = N-acetyl-L-glutamate 5-semialdehyde + L-glutamate
- ArgD, Acetylornithine aminotransferase (COG4992; EC 2.6.1.11;EC 2.6.1.17): G163CM_RS07640 (WP_231827589.1, 406 aa), G163CM_RS19775 (WP_231826050.1, 405 aa), G163CM_RS21135 (WP_231826175.1, 462 aa)
  N(2)-acetyl-L-ornithine + 2-oxoglutarate = N-acetyl-L-glutamate 5-semialdehyde + L-glutamate; N-succinyl-(2S,6S)-2,6-diaminopimelate + 2-oxoglutarate = (S)-2-succinylamino-6-oxoheptanedioate + L-glutamate
- ArgE, Acetylornithine deacetylase (COG0624; EC 3.5.1.16): G163CM_RS00950 (WP_015963473.1, 375 aa), G163CM_RS17345 (WP_015966482.1, 383 aa)
  N(2)-acetyl-L-ornithine + H2O = L-ornithine + acetate
- CarA, Carbamoylphosphate synthase small subunit (COG0505; EC 6.3.5.5): G163CM_RS14360 (WP_015965977.1, 382 aa)
  hydrogencarbonate + L-glutamine + 2 ATP + H2O = carbamoyl phosphate + L-glutamate + 2 ADP + phosphate + 2 H(+)
- CarB, Carbamoylphosphate synthase large subunit (COG0458; EC 6.3.5.5): G163CM_RS14355 (WP_231825414.1, 1073 aa)
  hydrogencarbonate + L-glutamine + 2 ATP + H2O = carbamoyl phosphate + L-glutamate + 2 ADP + phosphate + 2 H(+)
- ArgF, Ornithine carbamoyltransferase (COG0078; EC 2.1.3.3): G163CM_RS15185 (WP_231825524.1, 334 aa), G163CM_RS15205 (WP_231825528.1, 334 aa)
  carbamoyl phosphate + L-ornithine = L-citrulline + phosphate + H(+)
- ArgG, Argininosuccinate synthase (COG0137; EC 6.3.4.5): G163CM_RS20740 (WP_149463986.1, 447 aa)
  L-citrulline + L-aspartate + ATP = 2-(N(omega)-L-arginino)succinate + AMP + diphosphate + H(+)
- ArgH, Argininosuccinate lyase (COG0165; EC 4.3.2.1): G163CM_RS17330 (WP_231825747.1, 457 aa)
  2-(N(omega)-L-arginino)succinate = fumarate + L-arginine
Not found in this genome: ArgJ (COG1364)
